Clusters of the STRING functional association network
Organism: Liquorilactobacillus mali

Pentose phosphate pathway, and Ribose 5-phosphate isomerase B: KRN29825.1, rpiA, prs, rbsK, prs-2, KRN31654.1, KRN31655.1, KRN26558.1, KRN26559.1, KRN26560.1, KRN30082.1, KRN30083.1
Ribose-phosphate pyrophosphokinase, and Ribose 5-phosphate isomerase, type A: KRN29825.1, rpiA, prs, rbsK, prs-2
N-acetylglucosamine metabolic process, and Uridylyltransferase activity: glmM, KRN28296.1, nagB, glmU, glmS
Mixed, incl. D-glucosamine PTS permease activity, and DeoR-type HTH domain: KRN33074.1, KRN27027.1, KRN26994.1, KRN32056.1, KRN32057.1, KRN32058.1, KRN32059.1, KRN32060.1, KRN32061.1, KRN32062.1, KRN32063.1, KRN32077.1, KRN26736.1, KRN26737.1, KRN26738.1, KRN26739.1, KRN26740.1, KRN26741.1, KRN31518.1, KRN26461.1
Mixed, incl. DeoR-type HTH domain, and PTS system glucitol/sorbitol-specific IIA component: KRN33074.1, KRN27027.1, KRN26994.1, KRN32077.1, KRN26736.1, KRN26737.1, KRN26738.1, KRN26739.1, KRN26740.1, KRN26741.1, KRN31518.1, KRN26461.1
Mixed, incl. PTS system glucitol/sorbitol-specific IIA component, and Short-chain dehydrogenase/reductase, conserved site: KRN26736.1, KRN26737.1, KRN26738.1, KRN26739.1, KRN26741.1
DeoR-type HTH domain, and Hexose catabolic process: KRN33074.1, KRN27027.1, KRN26994.1, KRN32077.1, KRN26461.1
Mixed, incl. Phosphotransferase system, EIIB component, type 2, and Polyol transmembrane transport: KRN32057.1, KRN32058.1, KRN32059.1, KRN32060.1, KRN32061.1, KRN32062.1
Protein targeting, and Protein carrier chaperone: ftsY, ffh, KRN28272.1, KRN32107.1, KRN31077.1, secA
Ascorbate and aldarate metabolism, and Zeta toxin: KRN27398.1, KRN27400.1, KRN27401.1, KRN27402.1, KRN27403.1
RNA polymerase sigma factor 54 interaction domain, and Sigma factor activity: KRN27245.1, KRN32022.1, KRN26491.1, KRN31083.1, KRN26482.1
Starch and sucrose metabolism, and CAT RNA-binding domain: KRN29995.1, KRN29996.1, KRN29997.1, KRN29921.1, KRN29923.1, KRN29924.1, KRN28020.1, KRN28021.1, KRN28022.1, KRN28023.1, KRN27798.1, KRN27799.1, KRN27800.1, KRN27801.1, KRN27802.1, KRN33072.1, KRN33073.1, KRN33075.1, KRN33076.1, KRN27392.1, KRN27393.1, KRN27243.1
Glycosyl hydrolase family 1, and Phosphotransferase system, EIIC component, type 3: KRN29995.1, KRN29996.1, KRN29997.1, KRN29921.1, KRN29923.1, KRN29924.1, KRN27798.1, KRN27799.1, KRN27800.1, KRN27801.1, KRN27802.1, KRN33072.1, KRN27392.1, KRN27393.1, KRN27243.1
Mixed, incl. Phosphotransferase system, EIIC component, type 3, and Phosphotransferase system, EIIB component, type 3: KRN29995.1, KRN29996.1, KRN29997.1, KRN27798.1, KRN27799.1, KRN27800.1, KRN27801.1, KRN27802.1, KRN33072.1, KRN27393.1
Phosphotransferase system, EIIC component, type 3, and Phosphotransferase system, EIIB component, type 3: KRN27799.1, KRN27800.1, KRN27801.1, KRN27802.1, KRN33072.1
Mixed, incl. SIS domain, and Beta-lactamase: KRN32133.1, murQ, KRN32139.1, KRN32140.1, KRN32141.1, KRN32142.1
Glycerol metabolic process, and Aquaporin-like: KRN27624.1, KRN27625.1, KRN27626.1, KRN27492.1, glpK, KRN27199.1, KRN27200.1, KRN27201.1, KRN27202.1, KRN31653.1, KRN26629.1, KRN26633.1, glpK-2, KRN26635.1, gpsA, KRN30446.1, plsY
Alditol phosphate metabolic process, and O-acyltransferase activity: KRN27492.1, glpK, KRN31653.1, gpsA, KRN30446.1, plsY
Glycerone kinase activity, and Dihydroxyacetone kinase phosphotransferase subunit DhaM: KRN27624.1, KRN27625.1, KRN27626.1, KRN27199.1, KRN27200.1, KRN27201.1, KRN27202.1
Mixed, incl. Inositol phosphate metabolism, and Aldo/keto reductase family: KRN34342.1, KRN30016.1, KRN29896.1, KRN29897.1, KRN29823.1, KRN29826.1, KRN28563.1, KRN28295.1, KRN28066.1, KRN28067.1, KRN27787.1, KRN27788.1, KRN27789.1, KRN27790.1, KRN27791.1, KRN27792.1, KRN27793.1, KRN27797.1, KRN33071.1, KRN27396.1, KRN27397.1, KRN27237.1, KRN27135.1, KRN27136.1, KRN27137.1, KRN26795.1, KRN26797.1, KRN26798.1, KRN26800.1, KRN26801.1, KRN26802.1, KRN26765.1, KRN31174.1, KRN30674.1, KRN30675.1, KRN30689.1, KRN30690.1, KRN30691.1, KRN30692.1, KRN30693.1, KRN30249.1, KRN30250.1, KRN30251.1, KRN30123.1
Mixed, incl. Inositol phosphate metabolism, and Aldo/keto reductase family: KRN34342.1, KRN30016.1, KRN29823.1, KRN29826.1, KRN28563.1, KRN28066.1, KRN28067.1, KRN27396.1, KRN27397.1, KRN27237.1, KRN27135.1, KRN27136.1, KRN27137.1, KRN26795.1, KRN26797.1, KRN26798.1, KRN26800.1, KRN26801.1, KRN26802.1, KRN26765.1, KRN31174.1, KRN30689.1, KRN30690.1, KRN30691.1, KRN30692.1, KRN30249.1, KRN30250.1, KRN30251.1, KRN30123.1
Mixed, incl. Inositol phosphate metabolism, and Aldo-keto reductase: KRN34342.1, KRN30016.1, KRN29823.1, KRN29826.1, KRN28563.1, KRN28066.1, KRN28067.1, KRN27396.1, KRN27397.1, KRN27237.1, KRN26765.1, KRN30689.1, KRN30690.1, KRN30691.1, KRN30692.1, KRN30249.1, KRN30250.1, KRN30251.1, KRN30123.1
Inositol phosphate metabolism, and Calcium ion binding: KRN34342.1, KRN30016.1, KRN28563.1, KRN30689.1, KRN30690.1, KRN30691.1, KRN30692.1, KRN30249.1, KRN30250.1, KRN30251.1, KRN30123.1
Gfo/Idh/MocA-like oxidoreductase, C-terminal, and Sugar transport protein: KRN34342.1, KRN30689.1, KRN30690.1, KRN30691.1, KRN30692.1
Aldo-keto reductase, and Cation efflux family: KRN28066.1, KRN28067.1, KRN27396.1, KRN27397.1, KRN27237.1, KRN26765.1
Mixed, incl. Aldo/keto reductase family, and Cell wall macromolecule catabolic process: KRN27135.1, KRN27136.1, KRN27137.1, KRN26795.1, KRN26797.1, KRN26798.1, KRN26800.1, KRN26801.1, KRN26802.1, KRN31174.1
Mixed, incl. Response to pH, and Sucrose-6F-phosphate phosphohydrolase: KRN26797.1, KRN26798.1, KRN26800.1, KRN26801.1, KRN31174.1
Mixed, incl. QueT transporter, and Xylan metabolic process: KRN27135.1, KRN27136.1, KRN27137.1, KRN26795.1, KRN26802.1
Mixed, incl. UbiC transcription regulator-associated, and DNA binding HTH domain, AraC-type: KRN29896.1, KRN29897.1, KRN28295.1, KRN27787.1, KRN27788.1, KRN27789.1, KRN27790.1, KRN27791.1, KRN27792.1, KRN27793.1, KRN27797.1, KRN33071.1, KRN30674.1, KRN30675.1, KRN30693.1
UbiC transcription regulator-associated, and DNA binding HTH domain, AraC-type: KRN28295.1, KRN27797.1, KRN33071.1, KRN30674.1, KRN30675.1, KRN30693.1
Mixed, incl. Ribosomal small subunit biogenesis, and FAD synthetase: KRN30426.1, truB, rbfA, infB, KRN30431.1, nusA, rimP, KRN30436.1, KRN30437.1, KRN30438.1, frr, pyrH
Mixed, incl. Peptidase C26, and Glutamine synthetase N-terminal domain: KRN27787.1, KRN27788.1, KRN27789.1, KRN27790.1, KRN27791.1, KRN27792.1
Mostly uncharacterized, incl. Protein maturation, and Phosphatase activity: KRN34214.1, KRN34336.1, KRN34338.1, KRN34339.1, KRN34378.1, KRN34384.1, KRN34386.1, KRN34407.1, KRN29957.1, KRN29958.1, KRN29959.1, KRN29960.1, KRN29101.1, KRN29109.1, KRN28523.1, dacA, KRN28525.1, KRN28538.1, KRN28539.1, KRN28540.1, KRN28541.1, KRN28542.1, KRN28544.1, KRN28570.1, KRN33139.1, KRN33140.1, KRN33141.1, KRN33168.1, KRN33175.1, KRN33176.1, KRN33178.1, KRN33179.1, KRN27521.1, KRN27382.1, KRN27129.1, KRN27130.1, KRN27152.1, KRN27104.1, KRN27115.1, KRN27118.1, KRN27082.1, KRN32029.1, KRN26796.1, KRN26761.1, KRN26777.1, KRN26725.1, KRN26682.1, KRN31542.1, KRN30673.1, KRN30464.1, KRN30472.1, KRN30473.1, KRN30121.1, KRN30124.1, KRN30125.1, KRN30126.1
Ribosomal small subunit biogenesis, and Initiation factor: rbfA, infB, KRN30431.1, nusA, rimP
Mostly uncharacterized, incl. Protein maturation, and Sucrose-6F-phosphate phosphohydrolase: KRN34214.1, KRN34336.1, KRN34338.1, KRN34339.1, KRN34378.1, KRN34386.1, KRN34407.1, KRN29957.1, KRN29958.1, KRN29959.1, KRN29960.1, KRN29101.1, KRN29109.1, KRN28523.1, dacA, KRN28525.1, KRN28570.1, KRN33139.1, KRN33140.1, KRN33141.1, KRN33168.1, KRN33175.1, KRN33176.1, KRN33178.1, KRN33179.1, KRN27382.1, KRN27129.1, KRN27130.1, KRN27152.1, KRN27104.1, KRN27115.1, KRN27118.1, KRN27082.1, KRN32029.1, KRN26796.1, KRN26761.1, KRN26777.1, KRN26725.1, KRN26682.1, KRN31542.1, KRN30673.1, KRN30464.1, KRN30121.1, KRN30124.1, KRN30125.1, KRN30126.1
Mostly uncharacterized, incl. Protein processing, and Sucrose-6F-phosphate phosphohydrolase: KRN34214.1, KRN34336.1, KRN34338.1, KRN34339.1, KRN34378.1, KRN34386.1, KRN34407.1, KRN29109.1, KRN28523.1, dacA, KRN28525.1, KRN28570.1, KRN33139.1, KRN33140.1, KRN33141.1, KRN33168.1, KRN33175.1, KRN33176.1, KRN33178.1, KRN33179.1, KRN27382.1, KRN27129.1, KRN27130.1, KRN27152.1, KRN27104.1, KRN27115.1, KRN27118.1, KRN27082.1, KRN26796.1, KRN26777.1, KRN26725.1, KRN26682.1, KRN31542.1, KRN30673.1, KRN30464.1, KRN30121.1, KRN30124.1, KRN30125.1, KRN30126.1
Mostly uncharacterized, incl. Sucrose-6F-phosphate phosphohydrolase, and MarR-type HTH domain: KRN34214.1, KRN34336.1, KRN34338.1, KRN34339.1, KRN34378.1, KRN34386.1, KRN34407.1, KRN29109.1, KRN28570.1, KRN33139.1, KRN33140.1, KRN33141.1, KRN33168.1, KRN33175.1, KRN33176.1, KRN33178.1, KRN33179.1, KRN27382.1, KRN27129.1, KRN27130.1, KRN27152.1, KRN27104.1, KRN27115.1, KRN27118.1, KRN27082.1, KRN26796.1, KRN26777.1, KRN26725.1, KRN26682.1, KRN31542.1, KRN30464.1, KRN30121.1
Mostly uncharacterized, incl. MarR-type HTH domain, and Tetratricopeptide-like helical domain superfamily: KRN34214.1, KRN34378.1, KRN34386.1, KRN34407.1, KRN29109.1, KRN28570.1, KRN33139.1, KRN33140.1, KRN33141.1, KRN33168.1, KRN27129.1, KRN27130.1, KRN27152.1, KRN27104.1, KRN27115.1, KRN27118.1, KRN27082.1, KRN26796.1, KRN26777.1, KRN26725.1, KRN26682.1, KRN31542.1, KRN30464.1, KRN30121.1
Mostly uncharacterized, incl. UPF0145 domain superfamily, and dUTP diphosphatase activity: KRN34214.1, KRN34386.1, KRN29109.1, KRN33139.1, KRN33140.1, KRN33141.1, KRN27152.1, KRN27104.1, KRN27118.1, KRN27082.1, KRN26796.1, KRN30121.1
Mixed, incl. dUTP diphosphatase activity, and MarR-type HTH domain: KRN33139.1, KRN33140.1, KRN33141.1, KRN26796.1, KRN30121.1
